Butanoate metabolism in Geobacillus zalihae

Class: Lipid metabolism. Proteins placed by automatic annotation (unreviewed entries).

Other members. Genes: IC807_13010 (A0A1V9C595)
